A KEGG organism pathway
Organism: Ottowia oryzae (Prokaryotes > Bacteria > Betaproteobacteria > Ottowia)
The steps and any description are KEGG's general ones. This genome's genes are matched to them by orthology.

Reaction sequence 1 (genes listed for only part of it)
(1) L-Aspartate => Iminoaspartate. L-Aspartate + NAD+ <=> Iminoaspartate + NADH + H+ (R07410, EC 1.4.1.21). Catalysed by aspartate dehydrogenase: C6570_07085. Alternatively: L-Aspartate + NADP+ <=> Iminoaspartate + NADPH + H+ (R07407, EC 1.4.1.21). Catalysed by aspartate dehydrogenase: C6570_07085.
(2) Iminoaspartate => Quinolinate. Reaction R04292. No gene is listed for this step.
(3) Quinolinate => Nicotinate D-ribonucleotide. Reaction R03348. No gene is listed for this step.
(4) Nicotinate D-ribonucleotide <=> Deamino-NAD+. ATP + Nicotinate D-ribonucleotide <=> Diphosphate + Deamino-NAD+ (R03005, EC 2.7.7.18). Catalysed by nicotinate-nucleotide adenylyltransferase: nadD (C6570_13735).
(5) Deamino-NAD+ => NAD+. ATP + Deamino-NAD+ + L-Glutamine + H2O <=> AMP + Diphosphate + NAD+ + L-Glutamate (R00257, EC 6.3.5.1). Catalysed by NAD+ synthase (glutamine-hydrolysing): C6570_14360.

Further reactions
- Succinate semialdehyde => Succinate. Succinate semialdehyde + NAD+ + H2O <=> Succinate + NADH + H+ (R00713, EC 1.2.1.16). Catalysed by succinate-semialdehyde dehydrogenase / glutarate-semialdehyde dehydrogenase: C6570_03955, C6570_11450, C6570_16335.
- Succinate semialdehyde => Succinate. Succinate semialdehyde + NADP+ + H2O <=> Succinate + NADPH + H+ (R00714, EC 1.2.1.16, 1.2.1.79). Catalysed by succinate-semialdehyde dehydrogenase / glutarate-semialdehyde dehydrogenase: C6570_03955, C6570_11450, C6570_16335.
- Nicotinate D-ribonucleotide <=> Nicotinate. Nicotinate D-ribonucleotide + Diphosphate + ADP + Orthophosphate <=> Nicotinate + 5-Phospho-alpha-D-ribose 1-diphosphate + ATP + H2O + H+ (R01724, EC 6.3.4.21). Catalysed by nicotinate phosphoribosyltransferase: pncB (C6570_12740).
- Nicotinate D-ribonucleotide => Nicotinate D-ribonucleoside. Nicotinate D-ribonucleotide + H2O <=> Nicotinate D-ribonucleoside + Orthophosphate (R03346, EC 3.1.3.5). Catalysed by 5'-nucleotidase: C6570_07620; 5'/3'-nucleotidase: C6570_12410; 5'-nucleotidase / UDP-sugar diphosphatase: C6570_07135.
- Nicotinamide => Nicotinate. Nicotinamide + H2O <=> Nicotinate + Ammonia (R01268, EC 3.5.1.19). Catalysed by nicotinamidase/pyrazinamidase: C6570_09945.
- Nicotinamide D-ribonucleotide <=> NAD+. ATP + Nicotinamide D-ribonucleotide <=> Diphosphate + NAD+ (R00137, EC 2.7.7.18). Catalysed by nicotinate-nucleotide adenylyltransferase: nadD.
- NAD+ => NADP+. ATP + NAD+ <=> ADP + NADP+ (R00104, EC 2.7.1.23). Catalysed by NAD+ kinase: C6570_15025.
- NAD+ => Nicotinamide. NAD+ + Histone N6-acetyl-L-lysine + H2O <=> Nicotinamide + Histone-L-lysine + O-Acetyl-ADP-ribose + H+ (R10633, EC 2.3.1.286). Catalysed by NAD-dependent protein deacetylase/lipoamidase: C6570_14975.
- NAD+ => Nicotinamide. NAD+ + Protein N6-acetyl-L-lysine + H2O <=> Nicotinamide + Protein lysine + O-Acetyl-ADP-ribose + H+ (R10634, EC 2.3.1.286). Catalysed by NAD-dependent protein deacetylase/lipoamidase: C6570_14975.
- NAD+ <=> NADP+. NADPH + NAD+ + H+ <=> NADP+ + NADH + H+ (R13176, EC 7.1.1.1). Catalysed by proton-translocating NAD(P)+ transhydrogenase subunit alpha: C6570_04670, C6570_04680; proton-translocating NAD(P)+ transhydrogenase subunit beta: C6570_04685.
- Nicotinamide D-ribonucleotide => Nicotinate D-ribonucleotide. Nicotinamide D-ribonucleotide + H2O <=> Nicotinate D-ribonucleotide + Ammonia (R02322, EC 3.5.1.42). Catalysed by nicotinamide-nucleotide amidase: C6570_05250.
- Nicotinamide D-ribonucleotide => Nicotinamide-beta-riboside. Nicotinamide D-ribonucleotide + H2O <=> Nicotinamide-beta-riboside + Orthophosphate (R02323, EC 3.1.3.5). Catalysed by 5'-nucleotidase: C6570_07620; 5'/3'-nucleotidase: C6570_12410; 5'-nucleotidase / UDP-sugar diphosphatase: C6570_07135.

The pathway described above: Nicotinate and nicotinamide metabolism - Ottowia oryzae
KEGG pathway otk00760
Class: Metabolism > Metabolism of cofactors and vitamins
